MapMan bin: Protein translocation > chloroplast > inner envelope TIC translocation system > redox regulon complex > component Tic62
Species: Oryza brachyantha
Database: MapMan bin assignment (PLAZA 5.0)
Identifier: 23.1.3.5.3
Parent bin: Protein translocation > chloroplast > inner envelope TIC translocation system > redox regulon complex

Genes assigned to this bin (1):
- LOC102705947 (protein TIC 62, chloroplastic)
